Target: Pick1
Organism: Mus musculus (translated from human by orthology)
Identifier: Q62083
Protein name: PRKCA-binding protein

Regulation collected from pathway and interaction resources:
1. Phosphorylation at Ser342 by Gsk3b [PhosphoSite]